UDP-N-acetyl-alpha-D-glucosamine biosynthesis in Sporosarcina ureilytica

Class: Nucleotide-sugar biosynthesis. Proteins placed by automatic annotation (unreviewed entries).

Sub-pathway: UDP-N-acetyl-alpha-D-glucosamine from N-acetyl-alpha-D-glucosamine 1-phosphate
Step 1 of 1: UDP-N-acetylglucosamine diphosphorylase (EC 2.7.7.23); glucosamine-1-phosphate N-acetyltransferase (EC 2.3.1.157). Genes: glmU (BI350_00870, A0A1D8JC86)
  N-acetyl-alpha-D-glucosamine 1-phosphate + UTP + H(+) = UDP-N-acetyl-alpha-D-glucosamine + diphosphate [RHEA:13509]
  alpha-D-glucosamine 1-phosphate + acetyl-CoA = N-acetyl-alpha-D-glucosamine 1-phosphate + CoA + H(+) [RHEA:13725]
